Sec pathway in Olleya Bg11-27

Genome GCF_002831645.1 (Bacteroidota); 6 of 9 orthologous groups present.

- SecA, Preprotein translocase subunit SecA (COG0653): CW732_RS08950 (WP_101017913.1, 1118 aa)
- SecE, Preprotein translocase subunit SecE (COG0690): CW732_RS07650 (WP_101017452.1, 66 aa)
- SecY, Preprotein translocase subunit SecY (COG0201): CW732_RS17970 (WP_101020222.1, 449 aa)
- Srp, Signal recognition particle GTPase Srp/Ffh (COG0541): CW732_RS17810 (WP_101020166.1, 442 aa)
- FtsY, Signal recognition particle GTPase FtsY (COG0552): CW732_RS08585 (WP_101017842.1, 324 aa)
- YidC, Membrane protein insertase Oxa1/YidC/SpoIIIJ (COG0706): CW732_RS08670 (WP_101017859.1, 636 aa)
Not found in this genome: SecB (COG1952), SecG (COG1314), Oxa1 (COG1422)
